Mycolic acid biosynthesis in Glycomyces artemisiae

Class: Lipid metabolism. Proteins placed by automatic annotation (unreviewed entries).

Member: enoyl-[acyl-carrier-protein] reductase (NADH) (EC 1.3.1.9). Genes: B0I28_105327 (A0A2T0UKZ8)
  a 2,3-saturated acyl-[ACP] + NAD(+) = a (2E)-enoyl-[ACP] + NADH + H(+) [RHEA:10240]
